MapMan bin: Secondary metabolism > terpenoids
Species: Aquilegia oxysepala
Database: MapMan bin assignment (PLAZA 5.0)
Identifier: 9.1
Parent bin: Secondary metabolism
Child terms with annotated genes: Secondary metabolism > terpenoids > mevalonate pathway (9); Secondary metabolism > terpenoids > methylerythritol phosphate (MEP) pathway (10); Secondary metabolism > terpenoids > isoprenyl diphosphate biosynthesis (8); Secondary metabolism > terpenoids > terpene biosynthesis (41); Secondary metabolism > terpenoids > cycloartenol biosynthesis (9); Secondary metabolism > terpenoids > carotenoid biosynthesis (24)

Secondary metabolism > terpenoids > mevalonate pathway (9):
Aqoxy1G04268 Aqoxy2G01071 Aqoxy2G02332 Aqoxy2G03302 Aqoxy2G04026 Aqoxy4G02791 Aqoxy5G00960 Aqoxy6G03021 Aqoxy7G00482

Secondary metabolism > terpenoids > methylerythritol phosphate (MEP) pathway (10):
Aqoxy5G02659 Aqoxy2G03152 Aqoxy5G01718 Aqoxy1G00047 Aqoxy1G01246 Aqoxy7G02022 Aqoxy3G02948 Aqoxy6G00826 Aqoxy1G02010 Aqoxy7G00203

Secondary metabolism > terpenoids > isoprenyl diphosphate biosynthesis (8):
Aqoxy2G04027, Aqoxy3G00057, Aqoxy5G01697, Aqoxy5G01699, Aqoxy5G01702, Aqoxy5G02139, Aqoxy6G01227, Aqoxy7G03879

Secondary metabolism > terpenoids > terpene biosynthesis (41):
Aqoxy151s002, Aqoxy1G01425, Aqoxy1G03437, Aqoxy1G03643, Aqoxy1G03710, Aqoxy1G03723, Aqoxy1G03774, Aqoxy1G03835, Aqoxy1G04006, Aqoxy1G04078, Aqoxy1G04080, Aqoxy1G04082, Aqoxy1G04168, Aqoxy3G01906, Aqoxy3G03518, Aqoxy4G00272, Aqoxy4G00821, Aqoxy4G01082, Aqoxy4G01085, Aqoxy4G01123, Aqoxy4G01427, Aqoxy4G01898, Aqoxy4G01900, Aqoxy4G01904, Aqoxy4G01906,
Aqoxy4G01907, Aqoxy4G01908, Aqoxy4G01915, Aqoxy4G01916, Aqoxy4G01917, Aqoxy5G03704, Aqoxy5G03709, Aqoxy5G03839, Aqoxy6G01247, Aqoxy7G02540, Aqoxy7G02653, Aqoxy7G02682, Aqoxy7G02894, Aqoxy7G02897, Aqoxy7G04166, Aqoxy91s004

Secondary metabolism > terpenoids > cycloartenol biosynthesis (9):
Aqoxy1G01425, Aqoxy1G03437, Aqoxy2G02486, Aqoxy4G01427, Aqoxy5G00820, Aqoxy6G02820, Aqoxy6G02965, Aqoxy7G02653, Aqoxy91s004

Secondary metabolism > terpenoids > carotenoid biosynthesis (24):
Aqoxy1G00427, Aqoxy1G01043, Aqoxy1G01565, Aqoxy1G01566, Aqoxy2G00193, Aqoxy2G00329, Aqoxy2G00588, Aqoxy2G00644, Aqoxy2G01061, Aqoxy2G03380, Aqoxy2G03809, Aqoxy2G03898, Aqoxy2G04062, Aqoxy3G00013, Aqoxy3G00271, Aqoxy3G02075, Aqoxy3G02731, Aqoxy3G02732, Aqoxy5G01226, Aqoxy5G03171, Aqoxy7G00238, Aqoxy7G00239, Aqoxy7G00909, Aqoxy7G01155
